Chromatin organisation > nucleosome remodeling > ALC1 chromatin remodeling complex
Tarenaya hassleriana, MapMan bin assignment (PLAZA 5.0)

Identifier: 12.4.5
Parent bin: Chromatin organisation > nucleosome remodeling
Child terms with annotated genes: Chromatin organisation > nucleosome remodeling > ALC1 chromatin remodeling complex > ATPase component ALC1 (1)

Chromatin organisation > nucleosome remodeling > ALC1 chromatin remodeling complex > ATPase component ALC1 (1):
- THA.LOC104802482
